One carbon pool by folate in Phormidium nigroviride PCC 7112
Subsystem of KBase model GCF_000317475.1, a genome-scale metabolic model of Phormidium nigroviride PCC 7112. It holds 7 reactions and 6 genes.
The model file names no subsystems; reactions are grouped by the subsystem or pathway that their identifiers have in BiGG, VMH, KEGG or MetaCyc, so a group may be only a fragment of its pathway.

1. 5-methyltetrahydrofolate:NADP+ oxidoreductase (rxn00910_c0), EC 1.5.1.20
   NADP + 5-Methyltetrahydrofolate <=> NADPH + H+ + 5-10-Methylenetetrahydrofolate  (cytosol)
   Genes: OSC7112_RS18195

2. 5,10-methylenetetrahydrofolate:NADP+ oxidoreductase (rxn00907_c0), EC 1.5.1.5
   NADP + 5-10-Methylenetetrahydrofolate <=> NADPH + 5-10-Methenyltetrahydrofolate  (cytosol)
   Genes: OSC7112_RS26405

3. 5,10-Methenyltetrahydrofolate 5-hydrolase(decyclizing) (rxn01211_c0), EC 3.5.4.9
   H2O + 5-10-Methenyltetrahydrofolate <=> H+ + 10-Formyltetrahydrofolate  (cytosol)
   Genes: OSC7112_RS26405

4. 5-methyltetrahydrofolate:NAD+ oxidoreductase (rxn04954_c0), EC 1.5.1.20
   NAD + 5-Methyltetrahydrofolate <=> NADH + H+ + 5-10-Methylenetetrahydrofolate  (cytosol)
   Genes: OSC7112_RS18195

5. 5-Formyltetrahydrofolate cyclo-ligase (ADP-forming) (rxn01653_c0), EC 6.3.3.2
   ATP + 5-Formyltetrahydrofolate => ADP + Phosphate + 5-10-Methenyltetrahydrofolate  (cytosol)
   Genes: OSC7112_RS11310 and OSC7112_RS11770

6. 5,6,7,8-Tetrahydrofolate:NADP+ oxidoreductase (rxn00686_c0), EC 1.5.1.3
   NADP + Tetrahydrofolate <=> NADPH + H+ + Dihydrofolate  (cytosol)
   Genes: OSC7112_RS28400 and OSC7112_RS02060

7. Dihydrofolate:NADP+ oxidoreductase (rxn01602_c0), EC 1.5.1.3
   NADP + Dihydrofolate <=> NADPH + H+ + Folate  (cytosol)
   Genes: OSC7112_RS28400 and OSC7112_RS02060

Genes: OSC7112_RS18195, OSC7112_RS26405, OSC7112_RS11310, OSC7112_RS11770, OSC7112_RS28400, OSC7112_RS02060